Organism: Erithacus rubecula. Proteins placed by automatic annotation (unreviewed entries).

Other members. Genes: Elp4 (ERIRUB_R06580, A0A7K7G8H8), Elp2 (ERIRUB_R07242, A0A7K7GEE4), Elp1 (ERIRUB_R01115, A0A7K7GHT7), Elp6 (ERIRUB_R03880, A0A7K7GMS2), Urm1 (ERIRUB_R07942, A0A7K7GRG3)

Pathway: 5-methoxycarbonylmethyl-2-thiouridine-tRNA biosynthesis (trna modification) in Erithacus rubecula.
